Pathway: Streptomycin biosynthesis - Acidaminococcus intestini
KEGG pathway ain00521
Organism: Acidaminococcus intestini (Prokaryotes > Bacteria > other Bacillota > Acidaminococcus)
Projected from a reference pathway through KEGG orthologs, so not all of it need apply to this organism.
Class: Metabolism > Biosynthesis of other secondary metabolites

dTDP-L-Rha biosynthesis, Glc-1P => dTDP-L-Rha (module M00793, complete in this genome):
1. D-Glucose 1-phosphate => dTDP-glucose. dTTP + D-Glucose 1-phosphate <=> Diphosphate + dTDP-glucose (R02328, EC 2.7.7.24). Catalysed by glucose-1-phosphate thymidylyltransferase: rfbA (Acin_1003).
2. dTDP-glucose => dTDP-4-oxo-6-deoxy-D-glucose. dTDP-glucose <=> dTDP-4-oxo-6-deoxy-D-glucose + H2O (R06513, EC 4.2.1.46). Catalysed by dTDP-glucose 4,6-dehydratase: rfbB (Acin_1004), wbpP (Acin_1008).
3. dTDP-4-oxo-6-deoxy-D-glucose <=> dTDP-4-dehydro-beta-L-rhamnose (R06514, EC 5.1.3.13). Catalysed by dTDP-4-dehydrorhamnose 3,5-epimerase: rfbC (Acin_1007).
4. dTDP-4-dehydro-beta-L-rhamnose => dTDP-L-rhamnose. dTDP-L-rhamnose + NADP+ <=> dTDP-4-dehydro-beta-L-rhamnose + NADPH + H+ (R02777, EC 1.1.1.133). Catalysed by dTDP-4-dehydrorhamnose reductase: rfbD (Acin_1005).

Modules complete in this genome:
  dTDP-L-Rha biosynthesis, Glc-1P => dTDP-L-Rha (M00793)
